A KEGG organism pathway
Organism: Empidonax traillii (willow flycatcher) (Eukaryotes > Animals > Birds > Passeriformes)
Projected from a reference pathway through KEGG orthologs, so not all of it need apply to this organism.

[Genes]
  GET3 (114071219): ATPase ASNA1 [K01551; EC 7.3.2.7, 7.3.-.-]
  SRP14 (114063739): signal recognition particle subunit SRP14 [K03104]
  SRP19 (114054665): signal recognition particle subunit SRP19 [K03105]
  SRP54 (114060573): signal recognition particle subunit SRP54 [K03106; EC 3.6.5.4]
  SRP68 (114070246): signal recognition particle subunit SRP68 [K03107]
  SRP72 (114065778): signal recognition particle subunit SRP72 [K03108]
  SRP9 (114073698): signal recognition particle subunit SRP9 [K03109]
  SEC61G (114057238): protein transport protein Sec61 subunit gamma isoform X1 [K07342]
  SEC61B (114058962): protein transport protein Sec61 subunit beta [K09481]
  HSPA5 (114061986): endoplasmic reticulum chaperone BiP [K09490; EC 5.6.1.10]
  SEC63 (114063243): translocation protein SEC63 [K09540]
  IMMP1L (114068476): mitochondrial inner membrane protease subunit 1 [K09647; EC 3.4.21.-]
  IMMP2L (114061391): mitochondrial inner membrane protease subunit 2 isoform X1 [K09648; EC 3.4.21.-]
  SEC61A1 (114057950): protein transport protein Sec61 subunit alpha [K10956]
  SEC61A2 (114066634): protein transport protein Sec61 subunit alpha [K10956]
  SEC62 (114061184): translocation protein SEC62 [K12275]
  SPCS1 (114061296): signal peptidase complex subunit 1 [K12946; EC 3.4.-.-]
  SPCS2 (114069807): signal peptidase complex subunit 2 [K12947; EC 3.4.-.-]
  SPCS3 (114064929): signal peptidase complex subunit 3 [K12948; EC 3.4.-.-]
  SEC11A (114060343): signal peptidase I [K13280; EC 3.4.21.89]
  SEC11C (114071199): signal peptidase I [K13280; EC 3.4.21.89]
  SRPRA (114064589): signal recognition particle receptor subunit alpha [K13431]
  SGTA (114066390): small glutamine-rich tetratricopeptide repeat-containing protein alpha [K16365]
  GET1 (114071534): tail-anchored protein insertion receptor WRB [K22384]
  GET4 (114054756): Golgi to ER traffic protein 4 homolog [K23387]
  TMEM208 (114069551): transmembrane protein 208 [K27164]

The pathway described above: Protein export - Empidonax traillii (willow flycatcher)
KEGG pathway etl03060
Class: Genetic Information Processing > Folding, sorting and degradation
